One subsystem of Gut microbiome atlas model msp_1229, a genome-scale metabolic model of Bacteroides ilei (metagenomic species pangenome msp_1229): 4 reactions.
The model file names no subsystems; reactions are grouped by the subsystem or pathway that their identifiers have in BiGG, VMH, KEGG or MetaCyc, so a group may be only a fragment of its pathway.

1. beta-D-Galactosyl-1,4-beta-D-glucosylceramide galactohydrolase, EC 3.2.1.23
   H2O + LacCer → beta D-Galactose + Glucocerebroside  (cytosol)

2. Sulfatide sulfohydrolase, EC 3.1.6.1, 3.1.6.8
   H2O + Sulfatide → Sulfate + H+ + Cerebroside  (cytosol)

3. beta-D-Galactosyl-1,4-beta-D-glucosylceramide galactohydrolase, EC 3.2.1.23
   H2O + LacCer → Galactose + Glucocerebroside  (cytosol)

4. Digalactosylceramide galactohydrolase, EC 3.2.1.22
   H2O + Digalactosylceramide → Galactose + Cerebroside  (cytosol)

Subsystem: Sphingolipid metabolism